Organism: Companilactobacillus alimentarius DSM 20249. Proteins placed by automatic annotation (unreviewed entries).

Sub-pathway: (S)-tetrahydrodipicolinate from L-aspartate
Step 1 of 4: aspartate kinase (EC 2.7.2.4). Genes: LA20249_03140 (A0A2K9HFB5), LA20249_04725 (A0A2K9HG48)
  L-aspartate + ATP = 4-phospho-L-aspartate + ADP [RHEA:23776]
Step 2 of 4: aspartate-semialdehyde dehydrogenase (EC 1.2.1.11). Genes: asd (LA20249_04685, A0A2K9HIJ9)
  L-aspartate 4-semialdehyde + phosphate + NADP(+) = 4-phospho-L-aspartate + NADPH + H(+) [RHEA:24284]
Step 3 of 4: 4-hydroxy-tetrahydrodipicolinate synthase (EC 4.3.3.7). Genes: dapA (LA20249_04700, A0A2K9HG61)
  L-aspartate 4-semialdehyde + pyruvate = (2S,4S)-4-hydroxy-2,3,4,5-tetrahydrodipicolinate + H2O + H(+) [RHEA:34171]
Step 4 of 4: 4-hydroxy-tetrahydrodipicolinate reductase (EC 1.17.1.8). Genes: dapB (LA20249_04695, A0A2K9HG59)
  (S)-2,3,4,5-tetrahydrodipicolinate + NAD(+) + H2O = (2S,4S)-4-hydroxy-2,3,4,5-tetrahydrodipicolinate + NADH + H(+) [RHEA:35323]
  (S)-2,3,4,5-tetrahydrodipicolinate + NADP(+) + H2O = (2S,4S)-4-hydroxy-2,3,4,5-tetrahydrodipicolinate + NADPH + H(+) [RHEA:35331]

Sub-pathway: LL-2,6-diaminopimelate from (S)-tetrahydrodipicolinate (acetylase route)
Step 1 of 3: tetrahydrodipicolinate N-acetyltransferase (EC 2.3.1.89). Genes: dapH (LA20249_04710, A0A2K9HPY7)
  (S)-2,3,4,5-tetrahydrodipicolinate + acetyl-CoA + H2O = L-2-acetamido-6-oxoheptanedioate + CoA [RHEA:13085]
Step 3 of 3: N-acetyldiaminopimelate deacetylase (EC 3.5.1.47). Genes: LA20249_04705 (A0A2K9HG56)
  N-acetyl-(2S,6S)-2,6-diaminopimelate + H2O = (2S,6S)-2,6-diaminopimelate + acetate [RHEA:20405]

Sub-pathway: LL-2,6-diaminopimelate from (S)-tetrahydrodipicolinate (succinylase route)
Step 3 of 3: succinyl-diaminopimelate desuccinylase (EC 3.5.1.18). Genes: LA20249_07545 (A0A2K9HI25)
  N-succinyl-(2S,6S)-2,6-diaminopimelate + H2O = (2S,6S)-2,6-diaminopimelate + succinate [RHEA:22608]

Sub-pathway: DL-2,6-diaminopimelate from LL-2,6-diaminopimelate
Step 1 of 1: diaminopimelate epimerase (EC 5.1.1.7). Genes: dapF (LA20249_04730, A0A2K9HKU1)
  (2S,6S)-2,6-diaminopimelate = meso-2,6-diaminopimelate [RHEA:15393]

Sub-pathway: L-lysine from DL-2,6-diaminopimelate
Step 1 of 1: diaminopimelate decarboxylase (EC 4.1.1.20). Genes: lysA (LA20249_04715, A0A2K9HJV0)
  meso-2,6-diaminopimelate + H(+) = L-lysine + CO2 [RHEA:15101]

Pathway: L-lysine biosynthesis via DAP pathway (amino-acid biosynthesis) in Companilactobacillus alimentarius DSM 20249.
